MapMan bin: Lipid metabolism > glycerolipid biosynthesis > phosphatidylethanolamine > mitochondrial phosphatidylserine decarboxylation pathway > phosphatidylserine-transfer-dependent route
Species: Carpinus fangiana
Database: MapMan bin assignment (PLAZA 5.0)
Identifier: 5.2.4.3.1
Parent bin: Lipid metabolism > glycerolipid biosynthesis > phosphatidylethanolamine > mitochondrial phosphatidylserine decarboxylation pathway
Child terms with annotated genes: Lipid metabolism > glycerolipid biosynthesis > phosphatidylethanolamine > mitochondrial phosphatidylserine decarboxylation pathway > phosphatidylserine-transfer-dependent route > UPS2-Mdm35 phospholipid transfer complex (3)

Lipid metabolism > glycerolipid biosynthesis > phosphatidylethanolamine > mitochondrial phosphatidylserine decarboxylation pathway > phosphatidylserine-transfer-dependent route > UPS2-Mdm35 phospholipid transfer complex (3):
- Cfa009733
- Cfa009734
- Cfa017995
